A KEGG organism pathway
Organism: Streptomyces nojiriensis (Prokaryotes > Bacteria > Actinomycetota > Streptomyces)
The steps and any description are KEGG's general ones. This genome's genes are matched to them by orthology.
Only part of this genome's gene assignments is listed here.

Reactions:
1-Hydroxymethylnaphthalene => 1-Naphthaldehyde. 1-Hydroxymethylnaphthalene + NAD+ <=> 1-Naphthaldehyde + NADH + H+ (R06917, EC 1.1.1.1). Catalysed by S-(hydroxymethyl)glutathione dehydrogenase / alcohol dehydrogenase: JYK04_02366, adhB (JYK04_02992); alcohol dehydrogenase, propanol-preferring: adhT (JYK04_01130).
(2-Naphthyl)methanol => 2-Naphthaldehyde. (2-Naphthyl)methanol + NAD+ <=> 2-Naphthaldehyde + NADH + H+ (R06927, EC 1.1.1.1). Catalysed by S-(hydroxymethyl)glutathione dehydrogenase / alcohol dehydrogenase: JYK04_02366, adhB; alcohol dehydrogenase, propanol-preferring: adhT.

Name of this pathway: Naphthalene degradation - Streptomyces nojiriensis
KEGG pathway snf00626
Class: Metabolism > Xenobiotics biodegradation and metabolism
